Nicotinate and nicotinamide metabolism - Rhizobium tumorigenes
KEGG pathway rtu00760
Organism: Rhizobium tumorigenes (Prokaryotes > Bacteria > Alphaproteobacteria > Rhizobium)
Derived from the reference map by orthology, which does not show that the pathway is active here.
Class: Metabolism > Metabolism of cofactors and vitamins

Nicotinate degradation, nicotinate => fumarate (module M00622, complete in this genome)
Step 1: Nicotinate => 6-Hydroxynicotinate. Nicotinate + H2O + 2 Ferricytochrome <=> 6-Hydroxynicotinate + 2 Ferrocytochrome + 2 H+ (R09473, EC 1.17.2.1). Catalysed by nicotinate dehydrogenase subunit A: PR017_19760; nicotinate dehydrogenase subunit B: PR017_19765.
Step 2: 6-Hydroxynicotinate => 2,5-Dihydroxypyridine. 6-Hydroxynicotinate + NADH + Oxygen + H+ <=> 2,5-Dihydroxypyridine + NAD+ + CO2 + H2O (R08764, EC 1.14.13.114). Catalysed by 6-hydroxynicotinate 3-monooxygenase: PR017_19755.
Step 3: 2,5-Dihydroxypyridine => N-Formylmaleamic acid. 2,5-Dihydroxypyridine + Oxygen <=> N-Formylmaleamic acid (R09125, EC 1.13.11.9). Catalysed by 2,5-dihydroxypyridine 5,6-dioxygenase: PR017_19735.
Step 4: N-Formylmaleamic acid => Maleamate. N-Formylmaleamic acid + H2O <=> Maleamate + Formate (R09126, EC 3.5.1.106). Catalysed by N-formylmaleamate deformylase: PR017_19750.
Step 5: Maleamate => Maleic acid. Maleic acid + Ammonia <=> Maleamate + H2O (R03540, EC 3.5.1.107). Catalysed by maleamate amidohydrolase: PR017_19740.
Step 6: Maleic acid <=> Fumarate (R01087, EC 5.2.1.1). Catalysed by maleate isomerase: PR017_19745.

Further reactions
* Nicotinate D-ribonucleotide <=> Deamino-NAD+. ATP + Nicotinate D-ribonucleotide <=> Diphosphate + Deamino-NAD+ (R03005, EC 2.7.7.18). Catalysed by nicotinate-nucleotide adenylyltransferase: PR017_15365.
* Deamino-NAD+ => NAD+. ATP + Deamino-NAD+ + L-Glutamine + H2O <=> AMP + Diphosphate + NAD+ + L-Glutamate (R00257, EC 6.3.5.1). Catalysed by NAD+ synthase (glutamine-hydrolysing): PR017_14710.
* Succinate semialdehyde => Succinate. Succinate semialdehyde + NAD+ + H2O <=> Succinate + NADH + H+ (R00713, EC 1.2.1.16). Catalysed by succinate-semialdehyde dehydrogenase / glutarate-semialdehyde dehydrogenase: PR017_12720, PR017_25725, PR017_28185.
* Succinate semialdehyde => Succinate. Succinate semialdehyde + NADP+ + H2O <=> Succinate + NADPH + H+ (R00714, EC 1.2.1.16, 1.2.1.79). Catalysed by succinate-semialdehyde dehydrogenase / glutarate-semialdehyde dehydrogenase: PR017_12720, PR017_25725, PR017_28185.
* Nicotinate D-ribonucleotide <=> Nicotinate. Nicotinate D-ribonucleotide + Diphosphate + ADP + Orthophosphate <=> Nicotinate + 5-Phospho-alpha-D-ribose 1-diphosphate + ATP + H2O + H+ (R01724, EC 6.3.4.21). Catalysed by nicotinate phosphoribosyltransferase: pncB (PR017_16435).
* Nicotinate D-ribonucleotide => Nicotinate D-ribonucleoside. Nicotinate D-ribonucleotide + H2O <=> Nicotinate D-ribonucleoside + Orthophosphate (R03346, EC 3.1.3.5). Catalysed by 5'-nucleotidase / UDP-sugar diphosphatase: PR017_12015.
* Nicotinate D-ribonucleoside <=> Nicotinate. Nicotinate D-ribonucleoside + Orthophosphate <=> Nicotinate + alpha-D-Ribose 1-phosphate + H+ (R02295, EC 2.4.2.1). Catalysed by purine-nucleoside phosphorylase: PR017_16065.
* Deamino-NAD+ => Nicotinate D-ribonucleotide. Deamino-NAD+ + H2O <=> AMP + Nicotinate D-ribonucleotide (R03004, EC 3.6.1.22, 3.6.1.9). Catalysed by NAD+ diphosphatase: nudC (PR017_13220); nucleoside triphosphate diphosphatase: mazG (PR017_06355).
* Nicotinamide => Nicotinate. Nicotinamide + H2O <=> Nicotinate + Ammonia (R01268, EC 3.5.1.19). Catalysed by nicotinamidase/pyrazinamidase: pncA (PR017_09090).
* NAD+ => Nicotinamide D-ribonucleotide. NAD+ + H2O <=> AMP + Nicotinamide D-ribonucleotide (R00103, EC 3.6.1.22, 3.6.1.9). Catalysed by NAD+ diphosphatase: nudC; nucleoside triphosphate diphosphatase: mazG.
* Nicotinamide D-ribonucleotide <=> NAD+. ATP + Nicotinamide D-ribonucleotide <=> Diphosphate + NAD+ (R00137, EC 2.7.7.18). Catalysed by nicotinate-nucleotide adenylyltransferase: PR017_15365.
* NAD+ => NADP+. ATP + NAD+ <=> ADP + NADP+ (R00104, EC 2.7.1.23). Catalysed by NAD+ kinase: PR017_05420.
* NAD+ <=> NADP+. NADPH + NAD+ <=> NADP+ + NADH (R00112, EC 1.6.1.1). Catalysed by NAD(P) transhydrogenase: sthA (PR017_08185).
* NAD+ <=> NADP+. NADPH + NAD+ + H+ <=> NADP+ + NADH + H+ (R13176, EC 7.1.1.1). Catalysed by proton-translocating NAD(P)+ transhydrogenase subunit alpha: PR017_25710, PR017_25715; proton-translocating NAD(P)+ transhydrogenase subunit beta: PR017_25720.
* Nicotinamide D-ribonucleotide => Nicotinate D-ribonucleotide. Nicotinamide D-ribonucleotide + H2O <=> Nicotinate D-ribonucleotide + Ammonia (R02322, EC 3.5.1.42). Catalysed by nicotinamide-nucleotide amidase: PR017_06310.
* Nicotinamide D-ribonucleotide => Nicotinamide-beta-riboside. Nicotinamide D-ribonucleotide + H2O <=> Nicotinamide-beta-riboside + Orthophosphate (R02323, EC 3.1.3.5). Catalysed by 5'-nucleotidase / UDP-sugar diphosphatase: PR017_12015.
* Nicotinamide-beta-riboside <=> Nicotinamide. Nicotinamide-beta-riboside + Orthophosphate <=> Nicotinamide + alpha-D-Ribose 1-phosphate (R02294, EC 2.4.2.1). Catalysed by purine-nucleoside phosphorylase: PR017_16065.

Modules complete in this genome
* Nicotinate degradation, nicotinate => fumarate (M00622)
